MapMan bin: Protein biosynthesis > ribosome biogenesis > small ribosomal subunit (SSU) > SSU processome > pre-40S ribosomal subunit nuclear assembly > UtpB module > assembly factor (TOZ)
Species: Carica papaya
Database: MapMan bin assignment (PLAZA 5.0)
Identifier: 17.1.3.2.1.3.4
Parent bin: Protein biosynthesis > ribosome biogenesis > small ribosomal subunit (SSU) > SSU processome > pre-40S ribosomal subunit nuclear assembly > UtpB module

Genes assigned to this bin (1):
- Cpa.g.sc43.118
